lipid-dependent phytate biosynthesis I (via Ins(1,4,5)P3)

Organism: Zea mays Ky21
Source: MaizeGDB_E2P2_Ky21 E2P2 pathway table (computationally predicted pathway/genome database)

Identifier: PWY-4541
Synonyms: lipid-dependent phytic acid biosynthesis I (via Ins(1,4,5)P3); lipid-dependent InsP6 biosynthesis I (via Ins(1,4,5)P3)
Pathway class: Cyclitol Degradation; Cyclitols Biosynthesis
Linked pathways: D-myo-inositol 1,3,4,5,6-pentakisphosphate -> lipid-dependent phytate biosynthesis II (via Ins(1,3,4)P3); D-myo-inositol (1,4,5)-trisphosphate -> phospholipases

Summary (from the reference record of this pathway):
General Information: Phytate (phytic acid) is the most abundant myo-inositol phosphate (hexakisphosphate) in plant cells. Phytate serves as a storage form of myo-inositol, phosphate and mineral nutrients for utilization during seed germination and seedling growth. It is deposited within single-membrane storage organelles referred to as protein bodies and is usually present as mixed complexes with minerals (K+, Mg2+, Ca2+, Fe2+, Zn2+) known as phytin [PMID 11590064, 8744268]. Up to 80% of the total seed phosphorus is stored in phytin [PMID 15700415]. Although phytate is found in large quantities in seeds, it is also present in other plant tissues and organs such as pollen, roots, tuber and turions (for review see [PMID 14568069]). The potential of phytate to form very stable complexes with mineral and proteins confers upon this molecule its notorious antinutritional properties. Humans and monogastric animals lack the hydrolytic phytases in their digestive tract. Therefore, the high concentrations of phytate in food grains and its ability to chelate mineral cations compromise mineral absorption. Undigested phytate in animal waste also contributes to eutrophication and environmental phosphorus pollution [PMID 11590064, 11906835]. Currently, little is known of the biosynthesis of phytate. There appears to be several routes of synthesis: a lipid-dependent route which uses Ins(1,4,5)P3 produced from phosphatidylinositol 4,5-biphosphate hydrolysis by phospholipase C (see phospholipases), and a lipid-independent route relying on the phosphorylation of myo-inositol or Ins(3)P. This Pathway in Plants: In this pathway, phytate is obtained from the successive phosphorylation of Ins(1,4,5)P3. This latter compound is released from PtdIns(4,5)P2 (phosphatidylinositol 4,5-biphosphate) by the action of a specific phospholipase C. The following phosphorylation steps are catalyzed by two enzymes: an Ins(1,4,5)P3 3-/5-/6-kinase, which in Arabidopsis thaliana is encoded by two genes, AtIPK2α andAtIPK2β; and an inositol polyphosphate 2-kinase, encoded by the Arabidopsis AtIPK1 gene. All of these proteins can catalyze the conversion of several inositol phosphates.

Steps:
1. D-myo-inositol (1,4,5)-trisphosphate + ATP => H+ + D-myo-inositol (1,4,5,6)-tetrakisphosphate + ADP (EC 2.7.1.151; 2.7.1.151-RXN)
   no enzyme is linked to this step in the database
2. D-myo-inositol (1,4,5,6)-tetrakisphosphate + ATP => H+ + D-myo-inositol 1,3,4,5,6-pentakisphosphate + ADP (EC 2.7.1.151; RXN-7162)
   enzyme: inositol-polyphosphate multikinase, encoded by Zm00031ab079250, Zm00031ab147820, Zm00031ab231030, Zm00031ab252500, Zm00031ab337700, Zm00031ab350800, Zm00031ab400630
3. ATP + D-myo-inositol 1,3,4,5,6-pentakisphosphate => ADP + phytate + H+ (EC 2.7.1.158; RXN-7163)
   enzyme: inositol-pentakisphosphate 2-kinase, encoded by Zm00031ab070060, Zm00031ab450670
4. D-myo-inositol (1,4,5,6)-tetrakisphosphate + ATP => H+ + D-myo-inositol (1,2,4,5,6)-pentakisphosphate + ADP (EC 2.7.1; RXN-7182)
   no enzyme is linked to this step in the database
   follows step 1

Genes (9): Zm00031ab079250, Zm00031ab147820, Zm00031ab231030, Zm00031ab252500, Zm00031ab337700, Zm00031ab350800, Zm00031ab400630, Zm00031ab070060, Zm00031ab450670
